Glyoxylate cycle in Pseudoduganella lurida

Class: Carbohydrate metabolism. Proteins placed by automatic annotation (unreviewed entries).

Sub-pathway: (S)-malate from isocitrate
Step 2 of 2: malate synthase (EC 2.3.3.9). Genes: IP91_00390 (A0A562RJT3)
  glyoxylate + acetyl-CoA + H2O = (S)-malate + CoA + H(+) [RHEA:18181]
